Transport, Outer Membrane in Melioribacter roseus P3M 2
Subsystem of EMBL GEMs Melioribacter roseus P3M 2, a genome-scale metabolic model of Melioribacter roseus P3M 2. It holds 15 reactions and 5 genes.
The model file names no subsystems; reactions are grouped by the subsystem or pathway that their identifiers have in BiGG, VMH, KEGG or MetaCyc, so a group may be only a fragment of its pathway.

reaction | equation | compartment | EC | gene rule | PMID
3-methylbutanoic acid transport via diffusion (extracellular to periplasm) | 3-Methylbutanoic acid [extracellular space] <=> 3-Methylbutanoic acid [periplasm] | several | - | WP_014856486.1 or WP_081489544.1 | -
Arsenate transporter (extracellular to periplasm) | Arsenate [extracellular space] <=> Arsenate [periplasm] | several | - | WP_014856486.1 or WP_081489544.1 | -
Fatty acid (dodecanoate) transport via facilitated irreversible diffusion (extracellular to periplasm) | Dodecanoate (n-C12:0) [extracellular space] => Dodecanoate (n-C12:0) [periplasm] | several | - | WP_014855697.1 or WP_081489524.1 | -
Fe-enterobactin transport via ton system (extracellular) | Fe-enterobactin [extracellular space] + H+ [periplasm] => H+ [cytosol] + Fe-enterobactin [periplasm] | several | - | - | -
Guanine transport via diffusion (extracellular to periplasm) | Guanine [extracellular space] <=> Guanine [periplasm] | several | - | WP_014856486.1 or WP_081489544.1 | -
Hexadecanoate transport via facilitated irreversible diffusion (extracellular to periplasm) | Hexadecanoate (n-C16:0) [extracellular space] => Hexadecanoate (n-C16:0) [periplasm] | several | - | WP_014855697.1 or WP_081489524.1 | -
Hexadecenoate transport via facilitated irreversible diffusion (extracellular to periplasm) | Hexadecenoate (n-C16:1) [extracellular space] => Hexadecenoate (n-C16:1) [periplasm] | several | - | WP_014855697.1 or WP_081489524.1 | -
4-hydroxyphenylacetate transport via diffusion (extracellular to periplasm) | 4-Hydroxyphenylacetate [extracellular space] <=> 4-Hydroxyphenylacetate [periplasm] | several | - | WP_014856858.1 | -
KDO(2)-lipid IV A transport via vector (periplasm to extracellular) | KDO(2)-lipid IV(A) [periplasm] => KDO(2)-lipid IV(A) [extracellular space] | several | - | - | -
Octadecanoate transport via facilitated irreversible diffusion (extracellular to periplasm) | Octadecanoate (n-C18:0) [extracellular space] => Octadecanoate (n-C18:0) [periplasm] | several | - | WP_014855697.1 or WP_081489524.1 | -
Octadecenoate (n-C18:1) transport via facilitated irreversible diffusion (extracellular to periplasm) | Octadecenoate (n-C18:1) [extracellular space] => Octadecenoate (n-C18:1) [periplasm] | several | - | WP_014855697.1 or WP_081489524.1 | -
Oxalate:Formate antiporter (extracellular to periplasm) | Oxalate [extracellular space] <=> Oxalate [periplasm] | several | - | WP_014856486.1 or WP_081489544.1 | -
Toluene  outer membrane porin transport | Toluene [extracellular space] <=> Toluene [periplasm] | several | - | WP_014856486.1 or WP_081489544.1 | -
Tetradecanoate transport via facilitated irreversible diffusion (extracellular to periplasm) | Tetradecanoate (n-C14:0) [extracellular space] => Tetradecanoate (n-C14:0) [periplasm] | several | - | WP_014855697.1 or WP_081489524.1 | -
Tetradecenoate transport via facilitated irreversible diffusion (extracellular to periplasm) | Tetradecenoate (n-C14:1) [extracellular space] => Tetradecenoate (n-C14:1) [periplasm] | several | - | WP_014855697.1 or WP_081489524.1 | -